A KEGG organism pathway
Organism: Delphinapterus leucas (beluga whale) (Eukaryotes > Animals > Mammals > Artiodactyla)
Projected from a reference pathway through KEGG orthologs, so not all of it need apply to this organism.

[Interactions and regulation (reference wiring, genes placed by orthology)]
* 2-5A activates OAS2 and RNASEL.
* MAVS indirectly activates CHUK/IKBKB/IKBKG.
* MAVS binds TRAF3.
* TRAF3 indirectly activates the complex of TBK1 + IKBKE.
* The complex of TBK1 + IKBKE activates IRF3/IRF7 by phosphorylation.
* IRF3/IRF7 induces expression of IFNB1 group (IFNB1, 111171121 [IFNA], 111171122 [IFNA], 111163101 [IFNA], 111163130 [IFNA]), IFNG, TNF and CXCL10.
* CHUK/IKBKB/IKBKG phosphorylates NFKBIA.
* NFKB1/RELA dissociates from NFKBIA.
* NFKB1/RELA induces expression of TNF and CXCL10.
* EIF2AK1 group (EIF2AK1, EIF2AK2, EIF2AK3, EIF2AK4) activates 111172570 [IFIT1]/111176578 [IFIT1] and EIF2S1.
* EIF2AK1 group activates CHUK/IKBKB/IKBKG by phosphorylation.
* 111172570 [IFIT1]/111176578 [IFIT1] inhibits EIF3E.
* TLR3 activates TICAM1.
* TICAM1 activates TRAF3 and the complex of TRAF6 + RIPK1.
* IFNB1 group activates the complex of IFNAR1 + IFNAR2.
* The complex of IFNAR1 + IFNAR2 binds JAK1/TYK2.
* JAK1/TYK2 activates STAT1/STAT2 by phosphorylation.
* STAT1/STAT2 binds IRF9.
* IRF9 induces expression of OAS2, EIF2AK1 group, 111172570 [IFIT1]/111176578 [IFIT1], IRF7 and MX1.
* SOCS3 inhibits STAT1/STAT2.
* EGF activates EGFR.
* EGFR binds GRB2.
* GRB2 binds SOS1/SOS2.
* SOS1/SOS2 activates HRAS/KRAS/NRAS.
* HRAS/KRAS/NRAS activates BRAF/RAF1/ARAF.
* BRAF/RAF1/ARAF activates MAP2K1/MAP2K2.
* MAP2K1/MAP2K2 activates MAPK1/MAPK3 by phosphorylation.
* PIK3R2 group (PIK3R2, PIK3R1, PIK3R3, PIK3CA, PIK3CB, PIK3CD) activates Phosphatidylinositol-3,4,5-trisphosphate.
* Phosphatidylinositol-3,4,5-trisphosphate activates AKT3/AKT1/AKT2 by phosphorylation.
* AKT3/AKT1/AKT2 inhibits GSK3B, BAD and CDKN1A by phosphorylation.
* GSK3B inhibits CTNNB1.
* PPP2R1B group (PPP2R1B, PPP2R1A, PPP2R2C, PPP2R2B, PPP2R2A, PPP2R2D, PPP2CB, PPP2CA) indirectly inhibits STAT1/STAT2.
* PIAS1 inhibits STAT1/STAT2.
* YWHAZ group (YWHAZ, YWHAB, YWHAQ, YWHAE, YWHAG, YWHAH, 111175442 [YWHAG_H], 111179149 [YWHAG_H]) inhibits BRAF/RAF1/ARAF.
* TNF activates TNFRSF1A.
* TNFRSF1A binds TRADD.
* TRADD activates TRAF2 and FADD.
* TRAF2 indirectly activates CHUK/IKBKB/IKBKG.
* CHUK/IKBKB/IKBKG activates NFKBIA.
* FADD activates CASP8.
* CASP8 activates BID and CASP3.
* BID activates BAX and BAK1.
* BAK1 activates CYCS group (CYCS, 111174575 [CYC], 111174031 [CYC], 111172911 [CYC], 111174197 [CYC], 111175930 [CYC]).
* CYCS group activates CASP9.
* CASP9 activates CASP3.
* BAX activates CYCS group.
* TP53 induces expression of CDKN1A.
* CDKN1A inhibits CDK2/CDK4/CDK6.
* CDK2/CDK4/CDK6 activates RB1.
* RB1 dissociates from E2F1/E2F2/E2F3.
* PSME3/111166275 [PSME3] activates the complex of RXRA + NR1H3.
* The complex of RXRA + NR1H3 induces expression of CCND1, CDK4 and MYC.
* The complex of RXRA + PPARA induces expression of CCND1, CDK4 and MYC.
* FASLG activates FAS.
* FAS activates FADD.
* CFLAR inhibits CASP8.
* APAF1 binds CASP9.

[Genes]
* LDLR (111165995): low-density lipoprotein receptor [K12473]
* SCARB1 (111187005): scavenger receptor class B member 1 isoform X1 [K13885]
* CD81 (111183612): CD81 antigen [K06508]
* CLDN19 (111175406): claudin-19 isoform X1 [K06087]
* CLDN3 (111182320): claudin-3 [K06087]
* CLDN9 (111185217): claudin-9 [K06087]
* CLDN6 (111185219): claudin-6 [K06087]
* CLDN25 (111166887): LOW QUALITY PROTEIN: putative claudin-25 [K06087]
* CLDN10 (111176453): claudin-10 [K06087]
* CLDN15 (111182000): claudin-15 [K06087]
* CLDN23 (111173607): claudin-23 [K06087]
* CLDN1 (111172708): claudin-1 [K06087]
* CLDN7 (111185711): claudin-7 [K06087]
* CLDN16 (111175517): claudin-16 [K06087]
* CLDN20 (111167316): claudin-20 [K06087]
* CLDN18 (111179219): claudin-18 isoform X1 [K06087]
* CLDN8 (111175066): claudin-8 [K06087]
* CLDN17 (111175076): claudin-17 [K06087]
* CLDN2 (111170847): claudin-2 [K06087]
* 111173597: putative claudin-24 [K06087]
* CLDN4 (111182046): claudin-4 [K06087]
* CLDN11 (111174120): claudin-11 [K06087]
* CLDN14 (111163903): claudin-14 [K06087]
* CLDN5 (111163047): claudin-5 [K06087]
* CLDN12 (111180707): claudin-12 [K06087]
* OCLN (111185810): occludin isoform X1 [K06088]
* OAS2 (111162647): LOW QUALITY PROTEIN: 2'-5'-oligoadenylate synthase 2-like [K14216; EC 2.7.7.84]
* RNASEL (111184628): 2-5A-dependent ribonuclease [K01165]
* MAVS (111184404): mitochondrial antiviral-signaling protein isoform X1 [K12648]
* TRAF3 (111176049): TNF receptor-associated factor 3 isoform X1 [K03174]
* TBK1 (111173795): serine/threonine-protein kinase TBK1 [K05410; EC 2.7.11.10]
* IKBKE (111184753): inhibitor of nuclear factor kappa-B kinase subunit epsilon isoform X1 [K07211; EC 2.7.11.10]
* IRF3 (111180609): interferon regulatory factor 3 isoform X1 [K05411]
* IRF7 (111170280): interferon regulatory factor 7 isoform X1 [K09447]
* 111171121: interferon alpha [K05414]
* 111171122: interferon alpha [K05414]
* 111163101: interferon alpha [K05414]
* 111163130: interferon alpha [K05414]
* IFNB1 (111174560): interferon beta [K05415]
* IFNG (111173770): interferon gamma [K04687]
* TLR3 (111173425): toll-like receptor 3 [K05401]
* TICAM1 (111165914): TIR domain-containing adapter molecule 1 [K05842]
* TRAF6 (111179772): TNF receptor-associated factor 6 isoform X1 [K03175; EC 2.3.2.27]
* RIPK1 (111181305): receptor-interacting serine/threonine-protein kinase 1 isoform X1 [K02861; EC 2.7.11.1]
* CHUK (111172396): inhibitor of nuclear factor kappa-B kinase subunit alpha isoform X1 [K04467; EC 2.7.11.10]
* IKBKB (111173552): inhibitor of nuclear factor kappa-B kinase subunit beta isoform X1 [K07209; EC 2.7.11.10]
* IKBKG (111170969): NF-kappa-B essential modulator isoform X1 [K07210]
* NFKBIA (111173225): NF-kappa-B inhibitor alpha [K04734]
* NFKB1 (111179110): nuclear factor NF-kappa-B p105 subunit isoform X1 [K02580]
* RELA (111183745): transcription factor p65 isoform X1 [K04735]
* TNF (111170657): tumor necrosis factor [K03156]
* CXCL10 (111187597): C-X-C motif chemokine 10 [K12671]
* EIF2AK1 (111181878): eukaryotic translation initiation factor 2-alpha kinase 1 isoform X1 [K16194; EC 2.7.11.1]
* EIF2AK2 (111174878): interferon-induced, double-stranded RNA-activated protein kinase isoform X1 [K16195; EC 2.7.11.1]
* EIF2AK3 (111187362): eukaryotic translation initiation factor 2-alpha kinase 3 isoform X1 [K08860; EC 2.7.11.1]
* EIF2AK4 (111181760): eIF-2-alpha kinase GCN2 [K16196; EC 2.7.11.1]
* 111172570: LOW QUALITY PROTEIN: interferon-induced protein with tetratricopeptide repeats 1-like [K14217]
* 111176578: LOW QUALITY PROTEIN: interferon-induced protein with tetratricopeptide repeats 1-like [K14217]
* EIF3E (111180338): eukaryotic translation initiation factor 3 subunit E isoform X1 [K03250]
* EIF2S1 (111173047): eukaryotic translation initiation factor 2 subunit 1 [K03237]
* STAT3 (111166491): signal transducer and activator of transcription 3 isoform X1 [K04692]
* SOCS3 (111182757): suppressor of cytokine signaling 3 [K04696]
* IFNAR1 (111163780): interferon alpha/beta receptor 1 isoform X1 [K05130]
* IFNAR2 (111163874): interferon alpha/beta receptor 2 isoform X3 [K05131]
* JAK1 (111178461): tyrosine-protein kinase JAK1 [K11217; EC 2.7.10.2]
* TYK2 (111166017): non-receptor tyrosine-protein kinase TYK2 isoform X1 [K11219; EC 2.7.10.2]
* STAT1 (111171663): signal transducer and activator of transcription 1-alpha/beta isoform X1 [K11220]
* STAT2 (111173869): signal transducer and activator of transcription 2 isoform X1 [K11221]
* IRF9 (111164116): LOW QUALITY PROTEIN: interferon regulatory factor 9 [K04693]
* MX1 (111163861): interferon-induced GTP-binding protein Mx [K14754]
* PPP2R1B (111168062): serine/threonine-protein phosphatase 2A 65 kDa regulatory subunit A beta isoform [K03456]
* PPP2R1A (111181079): serine/threonine-protein phosphatase 2A 65 kDa regulatory subunit A alpha isoform isoform X1 [K03456]
* PPP2R2C (111179116): protein phosphatase 2, regulatory subunit B, gamma isoform X1 [K04354]
* PPP2R2B (111183056): serine/threonine-protein phosphatase 2A 55 kDa regulatory subunit B beta isoform isoform X1 [K04354]
* PPP2R2A (111185417): serine/threonine-protein phosphatase 2A 55 kDa regulatory subunit B alpha isoform isoform X1 [K04354]
* PPP2R2D (111172180): serine/threonine-protein phosphatase 2A 55 kDa regulatory subunit B delta isoform isoform X1 [K04354]
* PPP2CB (111173481): serine/threonine-protein phosphatase 2A catalytic subunit beta isoform [K04382; EC 3.1.3.16]
* PPP2CA (111182447): serine/threonine-protein phosphatase 2A catalytic subunit alpha isoform [K04382; EC 3.1.3.16]
* PIAS1 (111177755): E3 SUMO-protein ligase PIAS1 isoform X1 [K04706; EC 2.3.2.-]
* EGF (111186135): pro-epidermal growth factor [K04357]
* EGFR (111184548): epidermal growth factor receptor isoform X1 [K04361; EC 2.7.10.1]
* GRB2 (111182833): growth factor receptor-bound protein 2 [K04364]
* SOS1 (111174855): son of sevenless homolog 1 isoform X1 [K03099]
* SOS2 (111173177): son of sevenless homolog 2 isoform X1 [K03099]
* HRAS (111170340): GTPase HRas isoform X1 [K02833]
* KRAS (111176851): GTPase KRas [K07827]
* NRAS (111179996): GTPase NRas [K07828]
* BRAF (111177653): serine/threonine-protein kinase B-raf isoform X1 [K04365; EC 2.7.11.1]
* RAF1 (111168973): RAF proto-oncogene serine/threonine-protein kinase isoform X1 [K04366; EC 2.7.11.1]
* ARAF (111165554): serine/threonine-protein kinase A-Raf isoform X1 [K08845; EC 2.7.11.1]
* YWHAZ (111180376): 14-3-3 protein zeta/delta [K16197]
* YWHAB (111184144): 14-3-3 protein beta/alpha isoform X1 [K16197]
* YWHAQ (111164449): 14-3-3 protein theta [K16197]
* YWHAE (111185838): 14-3-3 protein epsilon [K06630]
* 111175442: 14-3-3 protein gamma-like [K16198]
* 111179149: 14-3-3 protein gamma-like [K16198]
* YWHAG (111182017): 14-3-3 protein gamma [K16198]
* YWHAH (111162810): 14-3-3 protein eta [K16198]
* MAP2K1 (111177745): dual specificity mitogen-activated protein kinase kinase 1 [K04368; EC 2.7.12.2]
* MAP2K2 (111165994): dual specificity mitogen-activated protein kinase kinase 2 isoform X1 [K04369; EC 2.7.12.2]
* MAPK1 (111163022): mitogen-activated protein kinase 1 isoform X1 [K04371; EC 2.7.11.24]
* MAPK3 (111182181): mitogen-activated protein kinase 3 [K04371; EC 2.7.11.24]
* PIK3R2 (111166652): phosphatidylinositol 3-kinase regulatory subunit beta [K02649]
* PIK3R1 (111185984): phosphatidylinositol 3-kinase regulatory subunit alpha isoform X1 [K02649]
* PIK3R3 (111175760): phosphatidylinositol 3-kinase regulatory subunit gamma isoform X1 [K02649]
* PIK3CA (111173839): phosphatidylinositol 4,5-bisphosphate 3-kinase catalytic subunit alpha isoform [K00922; EC 2.7.1.153]
* PIK3CB (111179235): phosphatidylinositol 4,5-bisphosphate 3-kinase catalytic subunit beta isoform isoform X1 [K00922; EC 2.7.1.153]
* PIK3CD (111187262): phosphatidylinositol 4,5-bisphosphate 3-kinase catalytic subunit delta isoform [K00922; EC 2.7.1.153]
* AKT3 (111177559): RAC-gamma serine/threonine-protein kinase [K04456; EC 2.7.11.1]
* AKT1 (111176008): RAC-alpha serine/threonine-protein kinase isoform X1 [K04456; EC 2.7.11.1]
* AKT2 (111180855): RAC-beta serine/threonine-protein kinase [K04456; EC 2.7.11.1]
* GSK3B (111168040): glycogen synthase kinase-3 beta isoform X1 [K03083; EC 2.7.11.26]
* CTNNB1 (111169438): catenin beta-1 [K02105]
* BAD (111183810): bcl2-associated agonist of cell death [K02158]
* CDKN1A (111178743): cyclin-dependent kinase inhibitor 1 [K06625]
* TP53 (111185755): cellular tumor antigen p53 [K04451]
* CDK2 (111173897): cyclin-dependent kinase 2 isoform X1 [K02206; EC 2.7.11.22]
* CDK4 (111173824): cyclin-dependent kinase 4 isoform X1 [K02089; EC 2.7.11.22]
* CDK6 (111180943): cyclin-dependent kinase 6 isoform X1 [K02091; EC 2.7.11.22]
* RB1 (111175081): retinoblastoma-associated protein [K06618]
* E2F1 (111184273): transcription factor E2F1 isoform X1 [K17454]
* E2F2 (111163373): transcription factor E2F2 isoform X1 [K09389]
* E2F3 (111181407): transcription factor E2F3 isoform X2 [K06620]
* TNFRSF1A (111176656): tumor necrosis factor receptor superfamily member 1A [K03158]
* TRADD (111179654): tumor necrosis factor receptor type 1-associated DEATH domain protein [K03171]
* TRAF2 (111177009): TNF receptor-associated factor 2 [K03173; EC 2.3.2.27]
* FASLG (111170265): tumor necrosis factor ligand superfamily member 6 [K04389]
* FAS (111172519): tumor necrosis factor receptor superfamily member 6 isoform X1 [K04390]
* FADD (111183629): FAS-associated death domain protein [K02373]
* CASP8 (111171726): caspase-8 [K04398; EC 3.4.22.61]
* CASP3 (111173401): caspase-3 isoform X1 [K02187; EC 3.4.22.56]
* CFLAR (111171724): CASP8 and FADD-like apoptosis regulator isoform X1 [K04724]
* BID (111176587): BH3-interacting domain death agonist isoform X1 [K04726]
* BAX (111180640): apoptosis regulator BAX isoform X1 [K02159]
* BAK1 (111178690): bcl-2 homologous antagonist/killer isoform X1 [K14021]
* CYCS (111180543): cytochrome c [K08738]
* 111174575: cytochrome c [K08738]
* 111174031: cytochrome c [K08738]
* 111172911: cytochrome c [K08738]
* 111174197: cytochrome c [K08738]
* 111175930: cytochrome c [K08738]
* APAF1 (111187821): apoptotic protease-activating factor 1 [K02084]
* CASP9 (111187099): caspase-9 [K04399; EC 3.4.22.62]
* 111166275: proteasome activator complex subunit 3-like [K06698]
* PSME3 (111166421): proteasome activator complex subunit 3 [K06698]
* RXRA (111177070): retinoic acid receptor RXR-alpha isoform X1 [K08524]
* PPARA (111186471): peroxisome proliferator-activated receptor alpha [K07294]
* NR1H3 (111183967): oxysterols receptor LXR-alpha isoform X1 [K08536]
* CCND1 (111183632): G1/S-specific cyclin-D1 [K04503]
* MYC (111164391): myc proto-oncogene protein [K04377]

[Compounds on the reference map, across all species]
Phosphatidylinositol-3,4,5-trisphosphate; 2-5A

The pathway described above: Hepatitis C - Delphinapterus leucas (beluga whale)
KEGG pathway dle05160
Class: Human Diseases > Infectious disease: viral

Hepatitis C virus (HCV) is a major cause of chronic liver disease. The HCV employ several strategies to perturb host cell immunity. After invasion, HCV RNA genome functions directly as an mRNA in the cytoplasm of the host cell and forms membrane-associated replication complexes along with non-structural proteins. Viral RNA can trigger the RIG-I pathway and interferon production during this process. Translated HCV protein products regulate immune response to inhibit the action of interferon. HCV core and NS5A proteins appear to be the most important molecules with regulatory functions that modulate transcription, cellular proliferation, and apoptosis.

[Related pathways]
* PPAR signaling pathway; MAPK signaling pathway; Endocytosis; Apoptosis; Cell adhesion molecules; Toll-like receptor signaling pathway; RIG-I-like receptor signaling pathway; JAK-STAT signaling pathway; TNF signaling pathway
